Gluconeogenesis in Corynebacterium suranareeae

Class: Carbohydrate biosynthesis. Proteins placed by automatic annotation (unreviewed entries).

Member: phosphoenolpyruvate carboxykinase (GTP) (EC 4.1.1.32). Genes: pck (N24_2960, A0A169S6V3)
  oxaloacetate + GTP = phosphoenolpyruvate + GDP + CO2 [RHEA:10388]
Member: fructose-bisphosphatase (EC 3.1.3.11). Genes: glpX (N24_1136, A0A169RTV5)
  beta-D-fructose 1,6-bisphosphate + H2O = beta-D-fructose 6-phosphate + phosphate [RHEA:11064]
Member: pyruvate, water dikinase (EC 2.7.9.2). Genes: ppsB (N24_0691, A0A160PPT7)
  pyruvate + ATP + H2O = phosphoenolpyruvate + AMP + phosphate + 2 H(+) [RHEA:11364]
Member: glucose-6-phosphate isomerase (EC 5.3.1.9). Genes: pgi (N24_0983, A0A160PPF4)
  alpha-D-glucose 6-phosphate = beta-D-fructose 6-phosphate [RHEA:11816]
Member: triose-phosphate isomerase (EC 5.3.1.1). Genes: tpiA (N24_1668, A0A160PTT2)
  D-glyceraldehyde 3-phosphate = dihydroxyacetone phosphate [RHEA:18585]
Member: pyruvate carboxylase (EC 6.4.1.1). Genes: pyc (N24_0823, A0A160PP26)
  hydrogencarbonate + pyruvate + ATP = oxaloacetate + ADP + phosphate + H(+) [RHEA:20844]
